Organism: Moritella marina ATCC 15381. Proteins placed by automatic annotation (unreviewed entries).

Member: glutathione gamma-glutamate hydrolase (EC 3.4.19.13); gamma-glutamyltransferase (EC 2.3.2.2). Genes: ggt (FR932_02830, A0A5J6WJ78)
  an S-substituted glutathione + H2O = an S-substituted L-cysteinylglycine + L-glutamate [RHEA:59468]
  glutathione + H2O = L-cysteinylglycine + L-glutamate [RHEA:28807]
  an N-terminal (5-L-glutamyl)-[peptide] + an alpha-amino acid = 5-L-glutamyl amino acid + an N-terminal L-alpha-aminoacyl-[peptide] [RHEA:23904]

Pathway: glutathione metabolism (sulfur metabolism) in Moritella marina ATCC 15381.
